Organism: Aliirhizobium smilacinae. Proteins placed by automatic annotation (unreviewed entries).

Member: glucose-6-phosphate isomerase (EC 5.3.1.9). Genes: pgi (FHP24_08655, A0A5C4XRN9)
  alpha-D-glucose 6-phosphate = beta-D-fructose 6-phosphate [RHEA:11816]
Member: triose-phosphate isomerase (EC 5.3.1.1). Genes: tpiA (FHP24_18485, A0A5C4XF81), tpiA (FHP24_11765, A0A5C4XJ86)
  D-glyceraldehyde 3-phosphate = dihydroxyacetone phosphate [RHEA:18585]
Member: phosphoenolpyruvate carboxykinase (ATP) (EC 4.1.1.49). Genes: pckA (FHP24_25645, A0A5C4XD76)
  oxaloacetate + ATP = phosphoenolpyruvate + ADP + CO2 [RHEA:18617]
Member: pyruvate carboxylase (EC 6.4.1.1). Genes: pyc (FHP24_24405, A0A5C4XBZ9)
  hydrogencarbonate + pyruvate + ATP = oxaloacetate + ADP + phosphate + H(+) [RHEA:20844]

Pathway: gluconeogenesis (carbohydrate biosynthesis) in Aliirhizobium smilacinae.
